Selenocysteinyl-tRNA(Sec) biosynthesis in Halomonas campaniensis

Class: Aminoacyl-tRNA biosynthesis. Proteins placed by automatic annotation (unreviewed entries).

Sub-pathway: L-seryl-tRNA(Sec) from L-serine and tRNA(Sec)
Step 1 of 1: serine--tRNA ligase (EC 6.1.1.11). Genes: serS (BDK63_002016, A0A7W5K3A0)
  tRNA(Ser) + L-serine + ATP = L-seryl-tRNA(Ser) + AMP + diphosphate + H(+) [RHEA:12292]
  tRNA(Sec) + L-serine + ATP = L-seryl-tRNA(Sec) + AMP + diphosphate + H(+) [RHEA:42580]
